Sphingolipid metabolism in Ziziphus jujuba

Class: Lipid metabolism. Proteins placed by automatic annotation (unreviewed entries).

Member: serine C-palmitoyltransferase (EC 2.3.1.50). Genes: LOC107418101 (A0A6P3ZS39)
  L-serine + hexadecanoyl-CoA + H(+) = 3-oxosphinganine + CO2 + CoA [RHEA:14761]
